Protein lipoylation via endogenous pathway in Leptidea sinapis

Class: Protein modification. Proteins placed by automatic annotation (unreviewed entries).

Sub-pathway: protein N(6)-(lipoyl)lysine from octanoyl-[acyl-carrier-protein]
Step 1 of 2: lipoyl(octanoyl) transferase (EC 2.3.1.181). Genes: LSINAPIS_LOCUS4362 (A0A5E4Q0Q2)
  octanoyl-[ACP] + L-lysyl-[protein] = N(6)-octanoyl-L-lysyl-[protein] + holo-[ACP] + H(+) [RHEA:17665]
Step 2 of 2: lipoyl synthase (EC 2.8.1.8). Genes: LSINAPIS_LOCUS3922 (A0A5E4Q1S9)
  [[Fe-S] cluster scaffold protein carrying a second [4Fe-4S](2+) cluster] + N(6)-octanoyl-L-lysyl-[protein] + 2 oxidized [2Fe-2S]-[ferredoxin] + 2 S-adenosyl-L-methionine + 4 H(+) = [[Fe-S] cluster scaffold protein] + N(6)-[(R)-dihydrolipoyl]-L-lysyl-[protein] + 4 Fe(3+) + 2 hydrogen sulfide + 2 5'-deoxyadenosine + 2 L-methionine + 2 reduced [2Fe-2S]-[ferredoxin] [RHEA:16585]
